DUMP biosynthesis in Paenibacillus durus

Class: Pyrimidine metabolism. Proteins placed by automatic annotation (unreviewed entries).

Sub-pathway: dUMP from dCTP (dUTP route)
Step 2 of 2: dUTP diphosphatase (EC 3.6.1.23). Genes: dut (PDUR_16280, A0A089HQC7)
  dUTP + H2O = dUMP + diphosphate + H(+) [RHEA:10248]
